XMP biosynthesis via de novo pathway in Mycobacterium shinjukuense

Class: Purine metabolism. Proteins placed by automatic annotation (unreviewed entries).

Sub-pathway: XMP from IMP
Step 1 of 1: IMP dehydrogenase (EC 1.1.1.205). Genes: guaB (MSHI_26450, A0A7I7MU34)
  IMP + NAD(+) + H2O = XMP + NADH + H(+) [RHEA:11708]
